Organism: Erigeron canadensis
Source: MapMan bin assignment (PLAZA 5.0)

Genes assigned to this bin (10):
ECA236G4525, ECA238G1355, ECA248G1498, ECA240G4076, ECA240G1003, ECA246G3148, ECA246G3696, ECA234G0385, ECA240G1551, ECA238G0766

MapMan bin: Cell cycle organisation > cell cycle control > cyclin-dependent regulation > cyclin activities > cyclin (CYCB)
Identifier: 13.1.1.1.2
Parent bin: Cell cycle organisation > cell cycle control > cyclin-dependent regulation > cyclin activities
